3-deoxy-D-manno-octulosonate biosynthesis in Herbaspirillum seropedicae SmR1

Class: Carbohydrate biosynthesis. Proteins placed by automatic annotation (unreviewed entries).

Sub-pathway: 3-deoxy-D-manno-octulosonate from D-ribulose 5-phosphate
Step 2 of 3: 3-deoxy-8-phosphooctulonate synthase (EC 2.5.1.55). Genes: kdsA (Hsero_2771, D8IYT1)
  D-arabinose 5-phosphate + phosphoenolpyruvate + H2O = 3-deoxy-alpha-D-manno-2-octulosonate-8-phosphate + phosphate [RHEA:14053]
